Pathway: Benzoate degradation - Arcobacter suis
KEGG pathway asui00362
Organism: Arcobacter suis (Prokaryotes > Bacteria > Campylobacterota > Arcobacter)
The steps and any description are KEGG's general ones. This genome's genes are matched to them by orthology.
Class: Metabolism > Xenobiotics biodegradation and metabolism

## Reactions
4-Hydroxy-2-oxopentanoate => Acetaldehyde + Pyruvate. Acetaldehyde + Pyruvate <=> 4-Hydroxy-2-oxopentanoate (R00750, EC 4.1.3.39). Catalysed by 4-hydroxy 2-oxovalerate aldolase: ASUIS_0994.
2-Hydroxymuconate <=> gamma-Oxalocrotonate (R03966, EC 5.3.2.6). Catalysed by 4-oxalocrotonate tautomerase: ASUIS_1705, ASUIS_0373.
3-Oxoadipyl-CoA => Succinyl-CoA + Acetyl-CoA. Succinyl-CoA + Acetyl-CoA <=> CoA + 3-Oxoadipyl-CoA (R00829, EC 2.3.1.16). Catalysed by acetyl-CoA acyltransferase: fadI (ASUIS_1054).
3-Hydroxypimeloyl-CoA => 3-Oxopimeloyl-CoA. 3-Hydroxypimeloyl-CoA + NAD+ <=> 3-Oxopimeloyl-CoA + NADH + H+ (R05305, EC 1.1.1.35). Catalysed by 3-hydroxyacyl-CoA dehydrogenase / enoyl-CoA hydratase / 3-hydroxybutyryl-CoA epimerase: fadJ (ASUIS_1053).
3-Oxopimeloyl-CoA => Glutaryl-CoA. 3-Oxopimeloyl-CoA + CoA <=> Glutaryl-CoA + Acetyl-CoA (R05586, EC 2.3.1.16). Catalysed by acetyl-CoA acyltransferase: fadI.
Crotonoyl-CoA => (S)-3-Hydroxybutanoyl-CoA. (S)-3-Hydroxybutanoyl-CoA <=> Crotonoyl-CoA + H2O (R03026, EC 4.2.1.17). Catalysed by 3-hydroxyacyl-CoA dehydrogenase / enoyl-CoA hydratase / 3-hydroxybutyryl-CoA epimerase: fadJ.
Acetoacetyl-CoA => Acetyl-CoA. 2 Acetyl-CoA <=> CoA + Acetoacetyl-CoA (R00238, EC 2.3.1.16, 2.3.1.9). Catalysed by acetyl-CoA C-acetyltransferase: fadI.
Glutaconyl-1-CoA => Crotonoyl-CoA. Glutaconyl-1-CoA <=> Crotonoyl-CoA + CO2 (R03028, EC 1.3.8.6, 7.2.4.5). Catalysed by carboxybiotin decarboxylase: oadB2 (ASUIS_1326).
